One subsystem of EMBL GEMs Hyphomonas jannaschiana VP2, a genome-scale metabolic model of Hyphomonas jannaschiana VP2: 3 reactions and 3 genes.
The model file names no subsystems; reactions are grouped by the subsystem or pathway that their identifiers have in BiGG, VMH, KEGG or MetaCyc, so a group may be only a fragment of its pathway.

1. Dihydroneopterin aldolase
   Dihydroneopterin => Glycolaldehyde + 2 Amino 4 hydroxy 6 hydroxymethyl 7 8 dihydropteridine  (cytosol)
   Genes: WP_035582421.1

2. Dihydropteroate synthase
   4-Aminobenzoate + 2 Amino 4 hydroxy 6 hydroxymethyl 7 8 dihydropteridine => Dihydropteroate + H2O  (cytosol)
   Genes: WP_035582737.1

3. PABB, EC 2.6.1.85
   Chorismate + Ammonium => 4-amino-4-deoxychorismate + H2O  (cytosol)
   Genes: WP_081814770.1

Subsystem: Folate biosynthesis